Organism: Cucumis sativus
Source: MapMan bin assignment (MapMan store resource 536)

Pollen tube guidance (3):
csav3_3g000150 csav3_6g031400 csav3_6g047900

Gamete membrane fusogen (1):
csav3_5g003200

Gamete fusion factor (1):
csav3_1g028660

Gamete interaction factor (3):
csav3_1g013940, csav3_6g002570, csav3_6g005210

Karyogamy factor (2):
csav3_3g017990, csav3_4g000640

MapMan bin: Plant reproduction > fertilization
Identifier: 28.3
Parent bin: Plant reproduction
Child terms with annotated genes: Plant reproduction > fertilization > pollen tube guidance (3); Plant reproduction > fertilization > gamete membrane fusogen (HAP2) (1); Plant reproduction > fertilization > gamete fusion factor (DMP8-9) (1); Plant reproduction > fertilization > gamete interaction factor (EC1) (3); Plant reproduction > fertilization > karyogamy factor (GEX1) (2)
